# Nucleotide excision repair - Oenococcus oeni
KEGG pathway ooe03420
Organism: Oenococcus oeni (Prokaryotes > Bacteria > Bacilli > Oenococcus)
Projected from a reference pathway through KEGG orthologs, so not all of it need apply to this organism.
Class: Genetic Information Processing > Replication and repair

Genes:
OEOE_0183: transcription-repair coupling factor [K03723; EC 5.6.2.4]
OEOE_0374: Excinuclease ABC subunit A [K03701]
OEOE_0372: Excinuclease ABC subunit B [K03702]
OEOE_1073: Excinuclease ABC subunit C [K03703]
OEOE_0426: ATP-dependent DNA helicase PcrA [K03657; EC 5.6.2.4]
OEOE_1440: Superfamily I DNA and RNA helicase [K03657; EC 5.6.2.4]
OEOE_0673: DNA polymerase I [K02335; EC 2.7.7.7]
OEOE_0427: NAD-dependent DNA ligase [K01972; EC 6.5.1.2]
